Organism: Ligilactobacillus aviarius. Proteins placed by automatic annotation (unreviewed entries).

Sub-pathway: (S)-dihydroorotate from bicarbonate
Step 1 of 3: carbamoyl-phosphate synthase (glutamine-hydrolyzing) (EC 6.3.5.5); glutaminase (EC 3.5.1.2). Genes: carA (LAV01_08110, A0A510WRX7)
  hydrogencarbonate + L-glutamine + 2 ATP + H2O = carbamoyl phosphate + L-glutamate + 2 ADP + phosphate + 2 H(+) [RHEA:18633]
  L-glutamine + H2O = L-glutamate + NH4(+) [RHEA:15889]
Step 1 of 3: carbamoyl-phosphate synthase (glutamine-hydrolyzing) (EC 6.3.5.5); carbamoyl-phosphate synthase (ammonia) (EC 6.3.4.16). Genes: carB (LAV01_08120, A0A510WZX2)
  hydrogencarbonate + L-glutamine + 2 ATP + H2O = carbamoyl phosphate + L-glutamate + 2 ADP + phosphate + 2 H(+) [RHEA:18633]
  hydrogencarbonate + NH4(+) + 2 ATP = carbamoyl phosphate + 2 ADP + phosphate + 2 H(+) [RHEA:18029]
Step 2 of 3: aspartate carbamoyltransferase (EC 2.1.3.2). Genes: pyrB (LAV01_08090, A0A510WTU5)
  carbamoyl phosphate + L-aspartate = N-carbamoyl-L-aspartate + phosphate + H(+) [RHEA:20013]
Step 3 of 3: dihydroorotase (EC 3.5.2.3). Genes: pyrC (LAV01_08100, A0A510WRX2)
  (S)-dihydroorotate + H2O = N-carbamoyl-L-aspartate + H(+) [RHEA:24296]

Sub-pathway: UMP from orotate
Step 1 of 2: orotate phosphoribosyltransferase (EC 2.4.2.10). Genes: pyrE (LAV01_08150, A0A510WRY6)
  orotidine 5'-phosphate + diphosphate = orotate + 5-phospho-alpha-D-ribose 1-diphosphate [RHEA:10380]
Step 2 of 2: orotidine-5'-phosphate decarboxylase (EC 4.1.1.23). Genes: pyrF (LAV01_08140, A0A510WRY1)
  orotidine 5'-phosphate + H(+) = UMP + CO2 [RHEA:11596]

Not placed at a step:
Member: dihydroorotate oxidase (fumarate) (EC 1.3.98.1). Genes: pyrD (LAV01_08130, A0A510WTR2)
  (S)-dihydroorotate + fumarate = orotate + succinate [RHEA:30059]
  (S)-dihydroorotate + A = orotate + AH2 [RHEA:18073]

Pathway: UMP biosynthesis via de novo pathway (pyrimidine metabolism) in Ligilactobacillus aviarius.
